A KEGG organism pathway
Organism: Tenacibaculum todarodis (Prokaryotes > Bacteria > Bacteroidota > Tenacibaculum)
Projected from a reference pathway through KEGG orthologs, so not all of it need apply to this organism.
Only part of this genome's gene assignments is listed here.

Genes:
LPB136_07085: anthranilate synthase component I [K01657; EC 4.1.3.27]
LPB136_07080: aminodeoxychorismate\/anthranilate synthase component II [K01658; EC 4.1.3.27]
LPB136_04200: long-chain fatty acid--CoA ligase [K01897; EC 6.2.1.3]
LPB136_04205: long-chain fatty acid--CoA ligase [K01897; EC 6.2.1.3]
secA (LPB136_01415): preprotein translocase subunit SecA [K03070; EC 7.4.2.8]
LPB136_02055: signal recognition particle protein [K03106; EC 3.6.5.4]
LPB136_02330: signal recognition particle-docking protein FtsY [K03110]
LPB136_01820: riboflavin biosynthesis protein RibD [K11752; EC 3.5.4.26, 1.1.1.193]
LPB136_07160: protein translocase subunit SecDF [K12257]
LPB136_09825: MBL fold metallo-hydrolase [K13075; EC 3.1.1.81]

The pathway described above: Quorum sensing - Tenacibaculum todarodis
KEGG pathway ten02024
Class: Cellular Processes > Cellular community - prokaryotes
